One subsystem of Gut microbiome atlas model msp_0061, a genome-scale metabolic model of Bacteroides congonensis (metagenomic species pangenome msp_0061): 5 reactions.
The model file names no subsystems; reactions are grouped by the subsystem or pathway that their identifiers have in BiGG, VMH, KEGG or MetaCyc, so a group may be only a fragment of its pathway.

- NH3 + L-Glutamate -> 2 H2O + H+ + 4-Amino-4-cyanobutanoic acid in the cytosol. gamma-Amino-gamma-cyanobutanoate aminohydrolase (EC 3.5.5.1), no gene assigned.
- H2O + (R)-Amygdalin -> D-Glucose + (R)-Prunasin in the cytosol. amygdalin beta-glucosidase (EC 3.2.1.117), no gene assigned.
- H2O + (R)-Prunasin -> D-Glucose + Mandelonitrile in the cytosol. (R)-Prunasin beta-D-glucohydrolase (EC 3.2.1.118), no gene assigned.
- NH3 + Alanine -> 2 H2O + H+ + alpha-Aminopropiononitrile in the cytosol. alpha-Aminopropiononitrile aminohydrolase (EC 3.5.5.1), no gene assigned.
- NH3 + L-Alanine -> 2 H2O + H+ + alpha-Aminopropiononitrile in the cytosol. nitrilase (EC 3.5.5.1), no gene assigned.

Subsystem: Cyanoamino acid metabolism